Organism: Spirochaeta africana DSM 8902, genome GCF_000242595.2 (Spirochaetota); 6 of 12 orthologous groups of one pathway present.

- RlmE, 23S rRNA U2552 (ribose-2'-O)-methylase RlmE/FtsJ (COG0293; EC 2.1.1.166): SPIAF_RS00415 (WP_014454189.1, 200 aa)
- RlmK, 23S rRNA G2069 N7-methylase RlmK or C1962 C5-methylase RlmI (COG1092; EC 2.1.1.264): SPIAF_RS09510 (WP_041397246.1, 321 aa)
- RlmL, 23S rRNA G2445 N2-methylase RlmL (COG0116; EC 2.1.1.173): SPIAF_RS06415 (WP_014455358.1, 364 aa), SPIAF_RS07290 (WP_014455523.1, 404 aa), SPIAF_RS12820 (WP_014456598.1, 349 aa)
- RlmN, 23S rRNA A2503 and tRNA A37 adenine C2-methylase RlmN (COG0820; EC 2.1.1.192): SPIAF_RS12040 (WP_014456443.1, 359 aa)
- RlhA, 23S rRNA C2501 and tRNA U34 5'-hydroxylation protein RlhA/YrrN/YrrO (COG0826): SPIAF_RS07080 (WP_014455483.1, 402 aa), SPIAF_RS14925 (WP_014455839.1, 762 aa)
- RluA, 23S rRNA- or tRNA-specific pseudouridine synthase RluA (COG0564; EC 5.4.99.28;EC 5.4.99.29): SPIAF_RS14980 (WP_014456050.1, 399 aa), SPIAF_RS15475 (WP_014455697.1, 350 aa)
Not found in this genome: RlmF (COG3129), RlmH (COG1576), RlmJ (COG2961), RlmM (COG2933), MrnC (COG1939), YhaM (COG3481)

Pathway or system: 23S rRNA modification.
